Organism: Shewanella aestuarii. Proteins placed by automatic annotation (unreviewed entries).

Member: apolipoprotein N-acyltransferase (EC 2.3.1.269). Genes: lnt (HBH39_13990, A0A6G9QNU3)
  N-terminal S-1,2-diacyl-sn-glyceryl-L-cysteinyl-[lipoprotein] + a glycerophospholipid = N-acyl-S-1,2-diacyl-sn-glyceryl-L-cysteinyl-[lipoprotein] + a 2-acyl-sn-glycero-3-phospholipid + H(+) [RHEA:48228]

Pathway: lipoprotein biosynthesis (N-acyl transfer) (protein modification) in Shewanella aestuarii.
